Organism: Saccharum spontaneum
Source: MapMan bin assignment (PLAZA 5.0)

Methylated binding component SUVH1/3 (14):
Sspon.02G0022290-1A Sspon.02G0022290-2B Sspon.02G0022290-3C Sspon.03G0030150-1B Sspon.03G0030150-2D Sspon.03G0030600-1B Sspon.05G0014770-2C Sspon.05G0014770-3D Sspon.07G0005310-1A Sspon.07G0005310-2C Sspon.07G0017270-1A Sspon.07G0017270-2B Sspon.07G0017270-3C Sspon.07G0017270-4D

MapMan bin: Chromatin organisation > DNA methylation > RNA-directed DNA methylation (RdDM) pathway > downstream SUVH-DNAJ methylation reader complex
Identifier: 12.5.1.16
Parent bin: Chromatin organisation > DNA methylation > RNA-directed DNA methylation (RdDM) pathway
Child terms with annotated genes: Chromatin organisation > DNA methylation > RNA-directed DNA methylation (RdDM) pathway > downstream SUVH-DNAJ methylation reader complex > methylated DNA binding component SUVH1/3 (14)
